Protein homeostasis > autophagy > nucleation complexes > regulatory kinase component VPS15
Selaginella moellendorffii, MapMan bin assignment (PLAZA 5.0)

Identifier: 19.3.2.4
Parent bin: Protein homeostasis > autophagy > nucleation complexes

Genes assigned to this bin (1):
- SMO347G0104
